9544 (GEMsforTrophicLevels): Bile acid recycling
Organism: Macaca mulatta
33 reactions and 16 genes.

1. Steryl-Sulfatase (HMR_1847), EC 3.1.6.2
   H2O + sulfoglycolithocholate → glycolithocholate + H+ + sulfate  (cytosol)
   Genes: STS
   Evidence: PMID 1606923, 10049998

2. HMR_1848, EC 6.2.1.7
   AMP + choloyl-CoA + PPi ⇌ ATP + cholate + CoA  (endoplasmic reticulum)
   Genes: SLC27A2 or SLC27A5
   Evidence: PMID 10749848, 10884298, 438652

3. HMR_1875
   cholate [extracellular] + GSH [cytosol] + HCO3- [cytosol] ⇌ cholate [cytosol] + GSH [extracellular] + HCO3- [extracellular]
   Genes: SLCO1A2 or SLCO1B3 or SLC7A9
   Evidence: PMID 11076394, 11076396, 14579113

4. HMR_1880
   cholate [extracellular] + glutathionyl-leukotriene C4 [cytosol] + HCO3- [cytosol] ⇌ cholate [cytosol] + glutathionyl-leukotriene C4 [extracellular] + HCO3- [extracellular]
   Genes: SLCO1A2 or SLCO1B3 or SLC7A9
   Evidence: PMID 11076394, 11076396, 14579113

5. HMR_1881
   cholate [extracellular] + HCO3- [cytosol] + S-glutathionyl-2-4-dinitrobenzene [cytosol] ⇌ cholate [cytosol] + HCO3- [extracellular] + S-glutathionyl-2-4-dinitrobenzene [extracellular]
   Genes: SLCO1A2 or SLCO1B3 or SLC7A9
   Evidence: PMID 11076394, 11076396, 14579113

6. HMR_1882
   cholate [extracellular] + HCO3- [cytosol] + S-glutathionyl-ethacrynic acid [cytosol] ⇌ cholate [cytosol] + HCO3- [extracellular] + S-glutathionyl-ethacrynic acid [extracellular]
   Genes: SLCO1A2 or SLCO1B3 or SLC7A9
   Evidence: PMID 11076394, 11076396, 14579113

7. HMR_1876
   glycocholate [extracellular] + GSH [cytosol] + HCO3- [cytosol] ⇌ glycocholate [cytosol] + GSH [extracellular] + HCO3- [extracellular]
   Genes: SLCO1A2 or SLCO1B3 or SLC7A9
   Evidence: PMID 11076394, 11076396, 14579113

8. HMR_1868
   ATP [cytosol] + glycocholate [cytosol] + H2O [cytosol] → ADP [cytosol] + glycocholate [extracellular] + H+ [cytosol] + Pi [cytosol]
   Genes: ABCC3 or ABCC11 or ABCB11 or ABCC4 or SLC51A or SLC51B
   Evidence: PMID 12663868, 17404808, 11076396

9. HMR_1862
   glycocholate [extracellular] + Na+ [extracellular] → glycocholate [cytosol] + Na+ [cytosol]
   Genes: SLC10A2 or SLC10A1
   Evidence: PMID 15297262

10. HMR_1883
   glutathionyl-leukotriene C4 [cytosol] + glycocholate [extracellular] + HCO3- [cytosol] ⇌ glutathionyl-leukotriene C4 [extracellular] + glycocholate [cytosol] + HCO3- [extracellular]
   Genes: SLCO1A2 or SLCO1B3 or SLC7A9
   Evidence: PMID 11076394, 11076396, 14579113

11. HMR_1886
   chenodiol [extracellular] + glutathionyl-leukotriene C4 [cytosol] + HCO3- [cytosol] ⇌ chenodiol [cytosol] + glutathionyl-leukotriene C4 [extracellular] + HCO3- [extracellular]
   Genes: SLCO1A2 or SLCO1B3 or SLC7A9
   Evidence: PMID 11076394, 11076396, 14579113

12. HMR_1853
   ATP [cytosol] + chenodiol [cytosol] + H2O [cytosol] → ADP [cytosol] + chenodiol [extracellular] + H+ [cytosol] + Pi [cytosol]
   Genes: ABCC1 or ABCC2
   Evidence: PMID 14716480, 15209530, 15297262

13. HMR_1864
   chenodiol [extracellular] + 2 Na+ [extracellular] → chenodiol [cytosol] + 2 Na+ [cytosol]
   Genes: SLC10A2 or SLC10A1
   Evidence: PMID 11076396, 11819755, 17404808, 6384004

14. HMR_1887
   chenodiol [extracellular] + HCO3- [cytosol] + S-glutathionyl-2-4-dinitrobenzene [cytosol] ⇌ chenodiol [cytosol] + HCO3- [extracellular] + S-glutathionyl-2-4-dinitrobenzene [extracellular]
   Genes: SLCO1A2 or SLCO1B3 or SLC7A9
   Evidence: PMID 11076394, 11076396, 14579113

15. HMR_1888
   chenodiol [extracellular] + HCO3- [cytosol] + S-glutathionyl-ethacrynic acid [cytosol] ⇌ chenodiol [cytosol] + HCO3- [extracellular] + S-glutathionyl-ethacrynic acid [extracellular]
   Genes: SLCO1A2 or SLCO1B3 or SLC7A9
   Evidence: PMID 11076394, 11076396, 14579113

16. HMR_1877
   GSH [cytosol] + HCO3- [cytosol] + taurocholate [extracellular] ⇌ GSH [extracellular] + HCO3- [extracellular] + taurocholate [cytosol]
   Genes: SLCO1A2 or SLCO1B3 or SLC7A9
   Evidence: PMID 11076394, 11076396, 14579113

17. HMR_1879
   GSH [cytosol] + HCO3- [cytosol] + taurochenodeoxycholate [extracellular] ⇌ GSH [extracellular] + HCO3- [extracellular] + taurochenodeoxycholate [cytosol]
   Genes: SLCO1A2 or SLCO1B3 or SLC7A9
   Evidence: PMID 11076394, 11076396, 14579113

18. HMR_1884
   glycocholate [extracellular] + HCO3- [cytosol] + S-glutathionyl-2-4-dinitrobenzene [cytosol] ⇌ glycocholate [cytosol] + HCO3- [extracellular] + S-glutathionyl-2-4-dinitrobenzene [extracellular]
   Genes: SLCO1A2 or SLCO1B3 or SLC7A9
   Evidence: PMID 11076394, 11076396, 14579113

19. HMR_1885
   glycocholate [extracellular] + HCO3- [cytosol] + S-glutathionyl-ethacrynic acid [cytosol] ⇌ glycocholate [cytosol] + HCO3- [extracellular] + S-glutathionyl-ethacrynic acid [extracellular]
   Genes: SLCO1A2 or SLCO1B3 or SLC7A9
   Evidence: PMID 11076394, 11076396, 14579113

20. HMR_1889
   glutathionyl-leukotriene C4 [cytosol] + HCO3- [cytosol] + taurocholate [extracellular] ⇌ glutathionyl-leukotriene C4 [extracellular] + HCO3- [extracellular] + taurocholate [cytosol]
   Genes: SLCO1A2 or SLCO1B3 or SLC7A9
   Evidence: PMID 11076394, 11076396, 14579113

21. HMR_1892
   glutathionyl-leukotriene C4 [cytosol] + HCO3- [cytosol] + taurochenodeoxycholate [extracellular] ⇌ glutathionyl-leukotriene C4 [extracellular] + HCO3- [extracellular] + taurochenodeoxycholate [cytosol]
   Genes: SLCO1A2 or SLCO1B3 or SLC7A9
   Evidence: PMID 11076394, 11076396, 14579113

22. HMR_1890
   HCO3- [cytosol] + S-glutathionyl-2-4-dinitrobenzene [cytosol] + taurocholate [extracellular] ⇌ HCO3- [extracellular] + S-glutathionyl-2-4-dinitrobenzene [extracellular] + taurocholate [cytosol]
   Genes: SLCO1A2 or SLCO1B3 or SLC7A9
   Evidence: PMID 11076394, 11076396, 14579113

23. HMR_1891
   HCO3- [cytosol] + S-glutathionyl-ethacrynic acid [cytosol] + taurocholate [extracellular] ⇌ HCO3- [extracellular] + S-glutathionyl-ethacrynic acid [extracellular] + taurocholate [cytosol]
   Genes: SLCO1A2 or SLCO1B3 or SLC7A9
   Evidence: PMID 11076394, 11076396, 14579113

24. HMR_1893
   HCO3- [cytosol] + S-glutathionyl-2-4-dinitrobenzene [cytosol] + taurochenodeoxycholate [extracellular] ⇌ HCO3- [extracellular] + S-glutathionyl-2-4-dinitrobenzene [extracellular] + taurochenodeoxycholate [cytosol]
   Genes: SLCO1A2 or SLCO1B3 or SLC7A9
   Evidence: PMID 11076394, 11076396, 14579113

25. HMR_1894
   HCO3- [cytosol] + S-glutathionyl-ethacrynic acid [cytosol] + taurochenodeoxycholate [extracellular] ⇌ HCO3- [extracellular] + S-glutathionyl-ethacrynic acid [extracellular] + taurochenodeoxycholate [cytosol]
   Genes: SLCO1A2 or SLCO1B3 or SLC7A9
   Evidence: PMID 11076394, 11076396, 14579113

26. HMR_1872
   ATP [cytosol] + H2O [cytosol] + taurochenodeoxycholate [cytosol] → ADP [cytosol] + H+ [cytosol] + Pi [cytosol] + taurochenodeoxycholate [extracellular]
   Genes: ABCC3 or ABCC1 or ABCB11 or ABCC4 or SLC51A or SLC51B
   Evidence: PMID 12663868, 17404808, 11076396

27. HMR_1866
   2 Na+ [extracellular] + taurochenodeoxycholate [extracellular] → 2 Na+ [cytosol] + taurochenodeoxycholate [cytosol]
   Genes: SLC10A2 or SLC10A1
   Evidence: PMID 11076396, 11819755, 17404808, 6384004

28. HMR_1870
   ATP [cytosol] + H2O [cytosol] + taurocholate [cytosol] → ADP [cytosol] + H+ [cytosol] + Pi [cytosol] + taurocholate [extracellular]
   Genes: ABCC3 or ABCC11 or ABCB11 or ABCC4 or SLC51A or SLC51B
   Evidence: PMID 12663868, 17404808, 11076396

29. HMR_1865
   2 Na+ [extracellular] + taurocholate [extracellular] → 2 Na+ [cytosol] + taurocholate [cytosol]
   Genes: SLC10A2 or SLC10A1
   Evidence: PMID 11076396, 11819755, 17404808, 6384004

30. HMR_1863
   glycocholate [extracellular] + 2 Na+ [extracellular] → glycocholate [cytosol] + 2 Na+ [cytosol]
   Genes: SLC10A2 or SLC10A1
   Evidence: PMID 11076396, 11819755, 17404808, 6384004

31. HMR_1896
   ATP [cytosol] + bilirubin-bisglucuronoside [cytosol] + H2O [cytosol] → ADP [cytosol] + bilirubin-bisglucuronoside [extracellular] + H+ [cytosol] + Pi [cytosol]
   Genes: ABCC3 or ABCC1 or ABCC2
   Evidence: PMID 16983557, 16847695

32. HMR_1867
   glycochenodeoxycholate [extracellular] + 2 Na+ [extracellular] → glycochenodeoxycholate [cytosol] + 2 Na+ [cytosol]
   Genes: SLC10A2 or SLC10A1
   Evidence: PMID 11076396, 11819755, 17404808, 6384004

33. HMR_1874
   ATP [cytosol] + glycochenodeoxycholate [cytosol] + H2O [cytosol] → ADP [cytosol] + glycochenodeoxycholate [extracellular] + H+ [cytosol] + Pi [cytosol]
   Genes: ABCC3 or ABCB11 or ABCC4 or SLC51A or SLC51B
   Evidence: PMID 12663868, 17404808, 11076396

Genes: STS, SLC27A2, SLC27A5, ABCC1, ABCC2, SLC10A2, SLC10A1, ABCC3, ABCC11, ABCB11, ABCC4, SLC51A, SLC51B, SLCO1A2, SLCO1B3, SLC7A9